Pathway: Taurine and hypotaurine metabolism - Mycoplasma yeatsii
KEGG pathway myt00430
Organism: Mycoplasma yeatsii (Prokaryotes > Bacteria > Mycoplasmatota > Mycoplasma)
Projected from a reference pathway through KEGG orthologs, so not all of it need apply to this organism.
Class: Metabolism > Metabolism of other amino acids

Phosphate acetyltransferase-acetate kinase pathway, acetyl-CoA => acetate (module M00579, complete in this genome)
(1) Acetyl-CoA <=> Acetyl phosphate. Acetyl-CoA + Orthophosphate <=> CoA + Acetyl phosphate (R00230, EC 2.3.1.8). Catalysed by phosphate acetyltransferase: pta (MYE_02205).
(2) Acetyl phosphate <=> Acetate. ATP + Acetate <=> ADP + Acetyl phosphate (R00315, EC 2.7.2.1). Catalysed by acetate kinase: ackA (MYE_02200).

Further reactions
L-Alanine <=> Pyruvate. L-Alanine + NAD+ + H2O <=> Pyruvate + Ammonia + NADH + H+ (R00396, EC 1.4.1.1). Catalysed by alanine dehydrogenase: ald (MYE_02075).

Modules complete in this genome
Phosphate acetyltransferase-acetate kinase pathway, acetyl-CoA => acetate (M00579)
